Flagellar assembly - Paraburkholderia dioscoreae
KEGG pathway pdio02040
Organism: Paraburkholderia dioscoreae (Prokaryotes > Bacteria > Betaproteobacteria > Paraburkholderia)
Projected from a reference pathway through KEGG orthologs, so not all of it need apply to this organism.
Class: Cellular Processes > Cell motility

Genes:
  fliE (PDMSB3_4184): flagellar basal-body component [K02408]
  PDMSB3_4185: flagellar basal-body MS-ring and collar protein (fragment) [K02409]
  fliG (PDMSB3_4187): flagellar motor switching and energizing component [K02410]
  PDMSB3_4188: Flagellar biosynthesis/type III secretory pathway protein [K02411]
  fliI (PDMSB3_4189): flagellum-specific ATP synthase [K02412; EC 7.4.2.8]
  PDMSB3_4190: Flagellar export protein FliJ [K02413]
  PDMSB3_4191: Flagellar hook-length control protein [K02414]
  PDMSB3_4193: Flagellar protein FliL [K02415]
  fliM (PDMSB3_4194): flagellar motor switching and energizing component [K02416]
  fliN (PDMSB3_4195): flagellar motor switching and energizing component [K02417]
  PDMSB3_4196: Flagellar protein [K02418]
  fliP (PDMSB3_4197): flagellar biosynthesis protein [K02419]
  fliQ (PDMSB3_4198): flagellar biosynthesis protein [K02420]
  fliR (PDMSB3_4199): flagellar export pore protein [K02421]
  flhA (PDMSB3_4223): putative flagellar export pore protein [K02400]
  flhB (PDMSB3_4224): flagellar export pore protein [K02401]
  PDMSB3_4216: Flagella basal body P-ring formation protein FlgA [K02386]
  flgB (PDMSB3_4215): flagellar component of cell-proximal portion of basal-body rod [K02387]
  flgC (PDMSB3_4214): flagellar component of cell-proximal portion of basal-body rod [K02388]
  flgD (PDMSB3_4213): flagellar hook assembly protein [K02389]
  PDMSB3_4212: Flagellar hook protein FlgE [K02390]
  flgF (PDMSB3_4211): flagellar component of cell-proximal portion of basal-body rod [K02391]
  flgG (PDMSB3_4210): flagellar component of cell-distal portion of basal-body rod [K02392]
  flgH (PDMSB3_4017): Flagellar L-ring protein [K02393]
  flgH (PDMSB3_4209): flagellar protein of basal-body outer-membrane L ring [K02393]
  flgI (PDMSB3_4208): flagellar basal body P-ring protein [K02394]
  PDMSB3_4207: Flagellar rod assembly protein/muramidase FlgJ [K02395]
  PDMSB3_4205: Flagellar hook-associated protein FlgK [K02396]
  PDMSB3_4204: Flagellar hook-associated protein 3 [K02397]
  PDMSB3_0069.3: Flagellin [K02406]
  fliC (PDMSB3_4258): A-type flagellin [K02406]
  PDMSB3_4259: Flagellar hook-associated protein 2 [K02407]
  fliS (PDMSB3_4183): Flagellar secretion chaperone FliS [K02422]
  PDMSB3_0071.3: Protein FliT [K02423]
  PDMSB3_4182: putative flagellar protein FliT [K02423]
  PDMSB3_4260: conserved protein of unknown function [K02423]
  motA (PDMSB3_0882.1): proton conductor component of flagella motor [K02556]
  PDMSB3_2279.1: Flagellar motor rotation protein MotA [K02556]
  motA (PDMSB3_4238): proton conductor component of flagella motor [K02556]
  motB (PDMSB3_0881.1): protein that enables flagellar motor rotation [K02557]
  PDMSB3_2278.1: Flagellar motor rotation protein MotB [K02557]
  motB (PDMSB3_4237): protein that enables flagellar motor rotation [K02557]
  PDMSB3_4217: Flagellar biosynthesis anti-sigma factor FlgM [K02398]
  PDMSB3_4218: Flagellar biosynthesis/type III secretory pathway chaperone [K02399]
  fliY (PDMSB3_1826): cystine transporter subunit; periplasmic-binding component of ABC superfamily [K02424]
  tcyA (PDMSB3_3002): L-cystine-binding protein TcyA [K02424]
  rpoD (PDMSB3_0236.1): RNA polymerase, sigma 70 (sigma D) factor [K03086]
  rpoD (PDMSB3_0504.1): RNA polymerase, sigma 70 (sigma D) factor [K03086]
  rpoD (PDMSB3_3049.1): RNA polymerase sigma factor RpoD [K03086]
  rpoD (PDMSB3_3113.1): RNA polymerase sigma factor RpoD [K03086]
  flhD (PDMSB3_2529.1): Flagellar transcriptional regulator FlhD [K02403]
  flhD (PDMSB3_4240): Flagellar transcriptional regulator FlhD [K02403]
  flhC (PDMSB3_2530.1): DNA-binding transcriptional dual regulator with FlhD [K02402]
  PDMSB3_4239: protein of unknown function [K02402]
  rpoN (PDMSB3_0422): RNA polymerase, sigma 54 (sigma N) factor [K03092]
  rpoN (PDMSB3_1933.1): RNA polymerase sigma-54 factor [K03092]
  fliA (PDMSB3_4220): RNA polymerase, sigma 28 (sigma F) factor [K02405]
